Organism: Asparagus officinalis
Source: MapMan bin assignment (PLAZA 5.0)

Nucleoporin (1):
evm.TU.AsparagusV1_07.842.V1.1

Nucleoporin (2):
evm.TU.AsparagusV1_05.721.V1.1 evm.TU.AsparagusV1_05.1185.V1.1

MapMan bin: Protein translocation > nucleus > nucleocytoplasmic transport > nuclear pore complex (NPC) > cytoplasmic filaments
Identifier: 23.5.1.1.7
Parent bin: Protein translocation > nucleus > nucleocytoplasmic transport > nuclear pore complex (NPC)
Child terms with annotated genes: Protein translocation > nucleus > nucleocytoplasmic transport > nuclear pore complex (NPC) > cytoplasmic filaments > nucleoporin (NUP214) (1); Protein translocation > nucleus > nucleocytoplasmic transport > nuclear pore complex (NPC) > cytoplasmic filaments > nucleoporin (CG1) (2)
